Organism: Schrenkiella parvula
Source: MapMan bin assignment (PLAZA 5.0)

Genes assigned to this bin (1):
- Sp1g25570

MapMan bin: Multi-process regulation > Programmed Cell Death (PCD) system > PCD regulatory protein (CAD1)
Identifier: 27.2.11
Parent bin: Multi-process regulation > Programmed Cell Death (PCD) system
